Hypericibacter-adhaerens (paromita98/RECONSTRUCTION-OF-GENOME-SCALE-METABOLIC-MODEL): NAD phosphorylation and dephosphorylation
Organism: Hypericibacter adhaerens
13 reactions and 5 genes.

reaction | equation | compartment | EC | gene rule | PMID
ATP:NAD+ 2'-phosphotransferase | ATP + NAD → H+ + ADP + NADP | cytosol | 2.7.1.23 | NZ_CP042582_1_3963143_3963841 | -
Glycerone phosphate phosphohydrolase (alkaline optimum) | H2O + Glycerone-phosphate → Phosphate + Glycerone | cytosol | 3.1.3.2 | NZ_CP042582_1_3743308_3743949 or NZ_CP042582_1_4198372_4200036 | -
thiamin monophosphate phosphohydrolase | H2O + Thiamine phosphate → Phosphate + Thiamin | cytosol | 3.1.3.2 | NZ_CP042582_1_3743308_3743949 or NZ_CP042582_1_4198372_4200036 | -
4-Nitrophenyl phosphate phosphohydrolase | H2O + 4-Nitrophenyl phosphate → Phosphate + PNP | cytosol | 3.1.3.2 | NZ_CP042582_1_3743308_3743949 or NZ_CP042582_1_4198372_4200036 | -
2-Amino-4-hydroxy-6-(erythro-1,2,3-trihydroxypropyl) dihydropteridine triphosphate phosphohydrolase (alkaline optimum) | 3 H2O + 7,8-Dihydroneopterin 3'-triphosphate → 3 Phosphate + 2 H+ + Dihydroneopterin | cytosol | 3.1.3.2, 3.1.3.1 | NZ_CP042582_1_3743308_3743949 or NZ_CP042582_1_4198372_4200036 | -
NAD(P) transhydrogenase (periplasm) | NADH [cytosol] + NADP [cytosol] + 2 H+ [extracellular space] → 2 H+ [cytosol] + NAD [cytosol] + NADPH [cytosol] | several | 7.1.1.1, 1.6.1.5 | NZ_CP042582_1_4431874_4430525 and NZ_CP042582_1_4433562_4432432 | -
NAD kinase (GTP) | NAD + GTP → H+ + NADP + GDP | cytosol | 2.7.1.23 | NZ_CP042582_1_3963143_3963841 | -
NAD kinase (dATP) | NAD + dATP → H+ + NADP + dADP | cytosol | 2.7.1.23 | NZ_CP042582_1_3963143_3963841 | -
NAD kinase (dGTP) | NAD + dGTP → H+ + NADP + dGDP | cytosol | 2.7.1.23 | NZ_CP042582_1_3963143_3963841 | -
NAD kinase (dCTP) | NAD + dCTP → H+ + NADP + dCDP | cytosol | 2.7.1.23 | NZ_CP042582_1_3963143_3963841 | -
NAD kinase (dTTP) | NAD + TTP → H+ + NADP + dTDP | cytosol | 2.7.1.23 | NZ_CP042582_1_3963143_3963841 | -
alkaline phosphatase | H2O + ethylphosphate → Phosphate + Ethanol | cytosol | 3.1.3.2, 3.1.3.1 | NZ_CP042582_1_3743308_3743949 or NZ_CP042582_1_4198372_4200036 | -
TRANS-RXN0-277.cp | NADH [cytosol] + NADP [cytosol] + H+ [extracellular space] → H+ [cytosol] + NAD [cytosol] + NADPH [cytosol] | several | 7.1.1.1, 1.6.1.5 | NZ_CP042582_1_4431874_4430525 and NZ_CP042582_1_4433562_4432432 | -